L-proline biosynthesis in Cryobacterium lyxosi

Class: Amino-acid biosynthesis. Proteins placed by automatic annotation (unreviewed entries).

Sub-pathway: L-glutamate 5-semialdehyde from L-glutamate
Step 1 of 2: glutamate 5-kinase (EC 2.7.2.11). Genes: proB (E3T27_08320, A0A4R8ZEA2), proB (E3T27_08325, A0A4R8ZFD7)
  L-glutamate + ATP = L-glutamyl 5-phosphate + ADP [RHEA:14877]
Step 2 of 2: glutamate-5-semialdehyde dehydrogenase (EC 1.2.1.41). Genes: proA (E3T27_08330, A0A4R8ZHL0)
  L-glutamate 5-semialdehyde + phosphate + NADP(+) = L-glutamyl 5-phosphate + NADPH + H(+) [RHEA:19541]

Sub-pathway: L-proline from L-glutamate 5-semialdehyde
Step 1 of 1: pyrroline-5-carboxylate reductase (EC 1.5.1.2). Genes: proC (E3T27_07550, A0A4R8ZFU0)
  L-proline + NAD(+) = (S)-1-pyrroline-5-carboxylate + NADH + 2 H(+) [RHEA:14105]
  L-proline + NADP(+) = (S)-1-pyrroline-5-carboxylate + NADPH + 2 H(+) [RHEA:14109]

Not placed at a step:
Other members. Genes: rocD (E3T27_01290, A0A4R8ZIW9)
